One subsystem of EMBL GEMs Pseudogulbenkiania subflava DSM 22618, a genome-scale metabolic model of Pseudogulbenkiania subflava DSM 22618: 11 reactions and 15 genes.
The model file names no subsystems; reactions are grouped by the subsystem or pathway that their identifiers have in BiGG, VMH, KEGG or MetaCyc, so a group may be only a fragment of its pathway.

reaction | equation | compartment | EC | gene rule | PMID
D-serine dehydrogenase | NADP+ + D-Serine <=> 2-Aminomalonate semialdehyde + H+ + NADPH | cytosol | - | WP_085277978.1 | -
L-serine dehydrogenase | NADP+ + L-Serine <=> 2-Aminomalonate semialdehyde + H+ + NADPH | cytosol | 1.1.1.276 | WP_085277978.1 | -
Glycerate kinase | ATP + (R)-Glycerate => D-Glycerate 2-phosphate + ADP + H+ | cytosol | 2.7.1.31 | WP_085274461.1 | -
Phosphoglycerate dehydrogenase | 3-Phospho-D-glycerate + NAD+ => 3-Phosphohydroxypyruvate + H+ + NADH | cytosol | 1.1.1.95 | WP_085275548.1 or WP_085275942.1 | -
Phosphoserine transaminase | 3-Phosphohydroxypyruvate + L-Glutamate => 2-Oxoglutarate + O-Phospho-L-serine | cytosol | 2.6.1.52 | WP_085276608.1 or WP_085277676.1 | -
Phosphoserine phosphatase (L-serine) | H2O + O-Phospho-L-serine => Phosphate + L-Serine | cytosol | 3.1.3.3 | WP_085274929.1 or WP_085277041.1 | -
Glycine hydroxymethyltransferase, reversible | L-Serine + 5,6,7,8-Tetrahydrofolate <=> Glycine + H2O + 5,10-Methylenetetrahydrofolate | cytosol | 2.1.2.1 | WP_085276521.1 | -
Glycine C-acetyltransferase | Acetyl-CoA + Glycine <=> L-2-Amino-3-oxobutanoate + CoA | cytosol | 2.3.1.37 | WP_085274915.1 | -
L-serine deaminase | L-Serine => Ammonium + Pyruvate | cytosol | 4.3.1.19 | WP_085275864.1 or WP_085276522.1 or WP_085277475.1 | -
D-serine deaminase | D-Serine => Ammonium + Pyruvate | cytosol | 4.3.1.18 | WP_085276741.1 | -
L-threonine dehydrogenase | NAD+ + L-Threonine => L-2-Amino-3-oxobutanoate + H+ + NADH | cytosol | 1.1.1.103 | WP_085274916.1 | -

Subsystem: Glycine and Serine Metabolism